Nicotinate and nicotinamide metabolism - Vibrio cidicii
KEGG pathway vcid00760
Organism: Vibrio cidicii (Prokaryotes > Bacteria > other Gammaproteobacteria > Vibrio)
Projected from a reference pathway through KEGG orthologs, so not all of it need apply to this organism.
Only part of this genome's gene assignments is listed here.
Class: Metabolism > Metabolism of cofactors and vitamins

Reactions:
Iminoaspartate => Quinolinate. Quinolinate + 2 H2O + Orthophosphate <=> Iminoaspartate + Glycerone phosphate (R04292, EC 2.5.1.72). Catalysed by quinolinate synthase: nadA (ACSEYT_09370).
Deamino-NAD+ => NAD+. ATP + Deamino-NAD+ + Ammonia <=> AMP + Diphosphate + NAD+ (R00189, EC 6.3.1.5). Catalysed by NAD+ synthase: nadE (ACSEYT_19980).
Nicotinate D-ribonucleotide => Nicotinate D-ribonucleoside. Nicotinate D-ribonucleotide + H2O <=> Nicotinate D-ribonucleoside + Orthophosphate (R03346, EC 3.1.3.5). Catalysed by 5'/3'-nucleotidase: surE (ACSEYT_02410).
Nicotinate D-ribonucleoside <=> Nicotinate. Nicotinate D-ribonucleoside + Orthophosphate <=> Nicotinate + alpha-D-Ribose 1-phosphate + H+ (R02295, EC 2.4.2.1). Catalysed by purine-nucleoside phosphorylase: deoD (ACSEYT_03245), deoD (ACSEYT_19785).
Deamino-NAD+ => Nicotinate D-ribonucleotide. Deamino-NAD+ + H2O <=> AMP + Nicotinate D-ribonucleotide (R03004, EC 3.6.1.22, 3.6.1.9). Catalysed by NAD+ diphosphatase: nudC (ACSEYT_13880); nucleoside triphosphate diphosphatase: mazG (ACSEYT_02375).
NAD+ => Nicotinamide D-ribonucleotide. NAD+ + H2O <=> AMP + Nicotinamide D-ribonucleotide (R00103, EC 3.6.1.22, 3.6.1.9). Catalysed by NAD+ diphosphatase: nudC; nucleoside triphosphate diphosphatase: mazG.
NAD+ => NADP+. ATP + NAD+ <=> ADP + NADP+ (R00104, EC 2.7.1.23). Catalysed by NAD+ kinase: nadK (ACSEYT_11380).
NAD+ => Nicotinamide. NAD+ + Histone N6-acetyl-L-lysine + H2O <=> Nicotinamide + Histone-L-lysine + O-Acetyl-ADP-ribose + H+ (R10633, EC 2.3.1.286). Catalysed by NAD-dependent protein deacetylase/lipoamidase: cobB (ACSEYT_07460).
NAD+ => Nicotinamide. NAD+ + Protein N6-acetyl-L-lysine + H2O <=> Nicotinamide + Protein lysine + O-Acetyl-ADP-ribose + H+ (R10634, EC 2.3.1.286). Catalysed by NAD-dependent protein deacetylase/lipoamidase: cobB.
NAD+ <=> NADP+. NADPH + NAD+ + H+ <=> NADP+ + NADH + H+ (R13176, EC 7.1.1.1). Catalysed by proton-translocating NAD(P)+ transhydrogenase subunit beta: pntB (ACSEYT_15310).
Nicotinamide D-ribonucleotide => Nicotinamide-beta-riboside. Nicotinamide D-ribonucleotide + H2O <=> Nicotinamide-beta-riboside + Orthophosphate (R02323, EC 3.1.3.5). Catalysed by 5'/3'-nucleotidase: surE.
Nicotinamide-beta-riboside <=> Nicotinamide. Nicotinamide-beta-riboside + Orthophosphate <=> Nicotinamide + alpha-D-Ribose 1-phosphate (R02294, EC 2.4.2.1). Catalysed by purine-nucleoside phosphorylase: deoD.
